S-adenosyl-L-methionine biosynthesis in Micromonospora cremea

Class: Amino-acid biosynthesis. Proteins placed by automatic annotation (unreviewed entries).

Sub-pathway: S-adenosyl-L-methionine from L-methionine
Step 1 of 1: methionine adenosyltransferase (EC 2.5.1.6). Genes: metK (SAMN04489832_7091, A0A1N6BBL8)
  L-methionine + ATP + H2O = S-adenosyl-L-methionine + phosphate + diphosphate [RHEA:21080]
